Fatty Acid Degradation in Candidatus Gastranaerophilales bacterium x14 (metagenomic species pangenome msp_0130)
Subsystem of Gut microbiome atlas model msp_0130, a genome-scale metabolic model of Candidatus Gastranaerophilales bacterium x14 (metagenomic species pangenome msp_0130). It holds 3 reactions.
The model file names no subsystems; reactions are grouped by the subsystem or pathway that their identifiers have in BiGG, VMH, KEGG or MetaCyc, so a group may be only a fragment of its pathway.

1. Acetyl-CoA:acetyl-CoA C-acetyltransferase, EC 2.3.1.16, 2.3.1.9
   CoA + Acetoacetyl-CoA → 2 Acetyl-CoA  (cytosol)

2. primary_alcohol:NAD+ oxidoreductase, EC 1.1.1.1, 1.1.1.71
   NADH + H+ + RCHO → NAD + 1-Alcohol  (cytosol)

3. Rubredoxin:NAD+ oxidoreductase, EC 1.18.1.1, 1.18.1.4
   NAD + Reduced rubredoxin ⇌ NADH + H+ + Oxidized rubredoxin  (cytosol)